Organism: Candidatus Competibacteraceae bacterium, genome GCA_016699715.1 (Gammaproteobacteria); 6 of 10 orthologous groups of one pathway present.

- AceF, Pyruvate/2-oxoglutarate dehydrogenase complex, dihydrolipoamide acyltransferase (E2) component (COG0508; EC 2.3.1.12): IPM89_02620 (QQS54762.1, 537 aa), IPM89_11710 (QQS53536.1, 425 aa)
- PorA, Pyruvate:ferredoxin oxidoreductase or related 2-oxoacid:ferredoxin oxidoreductase, alpha subunit (COG0674; EC 1.2.7.1): IPM89_00995 (QQS54482.1, 1194 aa)
- PorB, Pyruvate:ferredoxin oxidoreductase or related 2-oxoacid:ferredoxin oxidoreductase, beta subunit (COG1013; EC 1.2.7.1): IPM89_00995 (QQS54482.1, 1194 aa)
- PorG, Pyruvate:ferredoxin oxidoreductase or related 2-oxoacid:ferredoxin oxidoreductase, gamma subunit (COG1014; EC 1.2.7.1): IPM89_00995 (QQS54482.1, 1194 aa), IPM89_05700 (QQS55301.1, 202 aa)
- PorD, Pyruvate:ferredoxin oxidoreductase or related 2-oxoacid:ferredoxin oxidoreductase, delta subunit (COG1144; EC 1.2.7.1): IPM89_00990 (QQS54481.1, 552 aa), IPM89_00995 (QQS54482.1, 1194 aa)
- AceE, Pyruvate dehydrogenase complex, dehydrogenase (E1) component (COG2609; EC 1.2.4.1): IPM89_02625 (QQS55753.1, 884 aa)
Not found in this genome: AcoB (COG0022), AcoA (COG1071), PflD (COG1882), PDC1 (COG3961)

Pathway or system: Pyruvate oxidation.
